One subsystem of EMBL GEMs Neptunomonas japonica DSM 18939, a genome-scale metabolic model of Neptunomonas japonica DSM 18939: 3 reactions and 1 gene.
The model file names no subsystems; reactions are grouped by the subsystem or pathway that their identifiers have in BiGG, VMH, KEGG or MetaCyc, so a group may be only a fragment of its pathway.

reaction | equation | compartment | EC | gene rule | PMID
FMNH2 dependent monooxygenase | Reduced FMN + O2 + Taurine => Aminoacetaldehyde + FMN + H+ + H2O + Sulfite | cytosol | - | - | -
Aminoacetaldehyde oxidation | Aminoacetaldehyde + H2O + Nicotinamide adenine dinucleotide => Glycine + 2 H+ + Nicotinamide adenine dinucleotide - reduced | cytosol | - | WP_028470612.1 | -
Thiosulfate Reductase | 2 Reduced glutathione + Thiosulfate <=> Oxidized glutathione + Hydrogen sulfide + Sulfite | cytosol | 2.8.1.3 | - | -

Subsystem: Sulfur metabolism